CTP biosynthesis via de novo pathway in Aspergillus sclerotiicarbonarius CBS 121057

Class: Pyrimidine metabolism. Proteins placed by automatic annotation (unreviewed entries).

Sub-pathway: CTP from UDP
Step 2 of 2: CTP synthase (glutamine hydrolyzing) (EC 6.3.4.2). Genes: BO78DRAFT_338014 (A0A319EG14)
  UTP + L-glutamine + ATP + H2O = CTP + L-glutamate + ADP + phosphate + 2 H(+) [RHEA:26426]
